Organism: Micromonospora chokoriensis. Proteins placed by automatic annotation (unreviewed entries).

Sub-pathway: isopentenyl diphosphate from 1-deoxy-D-xylulose 5-phosphate
Step 1 of 6: 1-deoxy-D-xylulose-5-phosphate reductoisomerase (EC 1.1.1.267). Genes: dxr (GA0070612_6093, A0A1C4ZAU1)
  2-C-methyl-D-erythritol 4-phosphate + NADP(+) = 1-deoxy-D-xylulose 5-phosphate + NADPH + H(+) [RHEA:13717]
Step 2 of 6: 2-C-methyl-D-erythritol 4-phosphate cytidylyltransferase (EC 2.7.7.60). Genes: ispD (GA0070612_1599, A0A1C4VMG7), ispD (GA0070612_5527, A0A1C4YZL5)
  2-C-methyl-D-erythritol 4-phosphate + CTP + H(+) = 4-CDP-2-C-methyl-D-erythritol + diphosphate [RHEA:13429]
Step 3 of 6: 4-(cytidine 5'-diphospho)-2-C-methyl-D-erythritol kinase (EC 2.7.1.148). Genes: ispE (GA0070612_0495, A0A1C4UJT7)
  4-CDP-2-C-methyl-D-erythritol + ATP = 4-CDP-2-C-methyl-D-erythritol 2-phosphate + ADP + H(+) [RHEA:18437]
Step 4 of 6: 2-C-methyl-D-erythritol 2,4-cyclodiphosphate synthase (EC 4.6.1.12). Genes: ispF (GA0070612_1600, A0A1C4VMH8)
  4-CDP-2-C-methyl-D-erythritol 2-phosphate = 2-C-methyl-D-erythritol 2,4-cyclic diphosphate + CMP [RHEA:23864]
Step 5 of 6: (E)-4-hydroxy-3-methylbut-2-enyl-diphosphate synthase (flavodoxin) (EC 1.17.7.3). Genes: ispG (GA0070612_6091, A0A1C4ZBB5)
  (2E)-4-hydroxy-3-methylbut-2-enyl diphosphate + oxidized [flavodoxin] + H2O + 2 H(+) = 2-C-methyl-D-erythritol 2,4-cyclic diphosphate + reduced [flavodoxin] [RHEA:43604]
Step 6 of 6: 4-hydroxy-3-methylbut-2-enyl diphosphate reductase (EC 1.17.7.4). Genes: ispH (GA0070612_0373, A0A1C4UFM1)
  dimethylallyl diphosphate + 2 oxidized [2Fe-2S]-[ferredoxin] + H2O = (2E)-4-hydroxy-3-methylbut-2-enyl diphosphate + 2 reduced [2Fe-2S]-[ferredoxin] + 2 H(+) [RHEA:24825]
  isopentenyl diphosphate + 2 oxidized [2Fe-2S]-[ferredoxin] + H2O = (2E)-4-hydroxy-3-methylbut-2-enyl diphosphate + 2 reduced [2Fe-2S]-[ferredoxin] + 2 H(+) [RHEA:24488]

Pathway: isopentenyl diphosphate biosynthesis via DXP pathway (isoprenoid biosynthesis) in Micromonospora chokoriensis.
